One subsystem of Path2Models BMID000000141232, a genome-scale metabolic model of Burkholderia vietnamiensis (strain G4 / LMG 22486): 26 reactions and 60 genes.
The model assigns no subsystems; reactions are grouped by the KEGG pathway of their KEGG reaction, so a group may be only a fragment of its pathway. Arrows are two-way because the pipeline did not curate directions.

reaction | equation | compartment | EC | gene rule | PMID
selenophosphate:L-seryl-tRNASec selenium transferase | H(+) + phosphate + L-selenocysteinyl-tRNA(Sec) ⇌ selenophosphate + L-seryl-tRNA(Sec) | intracellular | 2.9.1.1 | Bcep1808_4490 or MetaCyc_GJNA_4573_MONOMER | -
L-serine:tRNASec ligase (AMP-forming) | H(+) + ATP + L-serine + tRNA(Sec) ⇌ diphosphate(3-) + AMP + L-seryl-tRNA(Sec) | intracellular | 6.1.1.11 | Bcep1808_0895 or MetaCyc_GJNA_919_MONOMER | -
L-glutamate:tRNA(Glu) ligase (AMP-forming) | ATP + L-glutamate + tRNA(Glu) ⇌ diphosphate(3-) + AMP + L-glutamyl-tRNA(Glu) | intracellular | 6.1.1.17, 6.1.1.24 | Bcep1808_1962 or MetaCyc_GJNA_2019_MONOMER or MetaCyc_GJNA_2472_MONOMER | -
Glu-tRNA(Gln):L-glutamine amido-ligase(ADP-forming) | H2O + ATP + L-glutamine zwitterion + L-glutamyl-tRNA(Glu) ⇌ 2 H(+) + ADP + L-glutamate + Gln-tRNA(Gln) + phosphate | intracellular | 6.3.5.7 | Bcep1808_0943 or Bcep1808_3191 or Bcep1808_3192 or Bcep1808_3193 or Bcep1808_5774 or MetaCyc_GJNA_3264_MONOMER or MetaCyc_GJNA_3265_MONOMER or MetaCyc_GJNA_3266_MONOMER | -
L-Glutamine:tRNA(Gln) ligase (AMP-forming) | H(+) + diphosphate(3-) + AMP + Gln-tRNA(Gln) ⇌ ATP + L-glutamine zwitterion + tRNA(Gln) | intracellular | 6.1.1.18 | Bcep1808_1369 or MetaCyc_GJNA_1408_MONOMER | -
Asp-tRNA(Asn):L-glutamine amido-ligase (ADP-forming) | H2O + ATP + L-glutamine zwitterion + L-aspartyl-tRNA(Asn) ⇌ 2 H(+) + ADP + L-glutamate + Asn-tRNA(Asn) + phosphate | intracellular | 6.3.5.6 | Bcep1808_0943 or Bcep1808_3191 or Bcep1808_3192 or Bcep1808_3193 or Bcep1808_5774 | -
L-Asparagine:tRNA(Asn) ligase (AMP-forming) | H(+) + diphosphate(3-) + AMP + Asn-tRNA(Asn) ⇌ L-asparagine zwitterion + ATP + tRNA(Asn) | intracellular | 6.1.1.22 | - | -
L-Glutamate:tRNA(Gln) ligase (AMP-forming) | H(+) + ATP + tRNA(Gln) + L-glutamate ⇌ diphosphate(3-) + AMP + L-glutamyl-tRNA(Glu) | intracellular | 6.1.1.24 | MetaCyc_GJNA_2019_MONOMER | -
L-Isoleucine:tRNA(Ile) ligase (AMP-forming) | H(+) + diphosphate(3-) + AMP + L-isoleucyl-tRNA(Ile) ⇌ L-isoleucine zwitterion + ATP + tRNA(Ile) | intracellular | 6.1.1.5 | Bcep1808_2590 or MetaCyc_GJNA_2661_MONOMER | -
L-Histidine:tRNA(His) ligase (AMP-forming) | H(+) + diphosphate(3-) + AMP + L-histidyl-tRNA(His) ⇌ L-histidine zwitterion + ATP + tRNA(His) | intracellular | 6.1.1.21 | Bcep1808_1738 or MetaCyc_GJNA_1784_MONOMER | -
L-Phenylalanine:tRNA(Ala) ligase (AMP-forming) | H(+) + diphosphate(3-) + AMP + L-phenylalanyl-tRNA(Phe) ⇌ ATP + tRNA(Phe) + L-phenylalanine | intracellular | 6.1.1.20 | Bcep1808_1443 or Bcep1808_1444 or MetaCyc_GJNA_1483_MONOMER or MetaCyc_GJNA_1484_MONOMER | -
L-Arginine:tRNA(Arg) ligase (AMP-forming) | 2 H(+) + diphosphate(3-) + AMP + Arg-tRNA(Arg) ⇌ ATP + L-argininium(1+) + tRNA(Arg) | intracellular | 6.1.1.19 | Bcep1808_3014 or MetaCyc_GJNA_3087_MONOMER | -
L-Cysteine:tRNA(Cys) ligase (AMP-forming) | H(+) + ATP + L-cysteine zwitterion + tRNA(Cys) ⇌ diphosphate(3-) + AMP + L-cysteinyl-tRNA(Cys) | intracellular | 6.1.1.16 | Bcep1808_1980 or MetaCyc_GJNA_2038_MONOMER | -
glycine:tRNA(Gly) ligase (AMP-forming) | H(+) + diphosphate(3-) + AMP + glycyl-tRNA(Gly) ⇌ glycine + ATP + tRNA(Gly) | intracellular | 6.1.1.14 | Bcep1808_2802 or Bcep1808_2803 or MetaCyc_GJNA_2874_MONOMER or MetaCyc_GJNA_2875_MONOMER | -
L-Aspartate:tRNA(Asp) ligase (AMP-forming) | ATP + L-aspartate(1-) + tRNA(Asp) ⇌ diphosphate(3-) + AMP + L-aspartyl-tRNA(Asn) | intracellular | 6.1.1.12, 6.1.1.23 | Bcep1808_2831 or MetaCyc_GJNA_2903_MONOMER | -
L-Serine:tRNA(Ser) ligase (AMP-forming) | H(+) + diphosphate(3-) + AMP + L-seryl-tRNA(Ser) ⇌ ATP + L-serine + tRNA(Ser) | intracellular | 6.1.1.11 | Bcep1808_0895 or MetaCyc_GJNA_919_MONOMER | -
L-Methionine:tRNAMet ligase (AMP-forming) | H(+) + diphosphate(3-) + AMP + Met-tRNA(Met) ⇌ ATP + L-methionine zwitterion + tRNA(Met) | intracellular | 6.1.1.10 | Bcep1808_2521 or MetaCyc_GJNA_2591_MONOMER | -
L-Valine:tRNAVal ligase (AMP-forming) | H(+) + diphosphate(3-) + AMP + L-valyl-tRNA(Val) ⇌ L-valine zwitterion + ATP + tRNA(Val) | intracellular | 6.1.1.9 | Bcep1808_1403 or MetaCyc_GJNA_1442_MONOMER | -
L-Alanine:tRNA(Ala) ligase (AMP-forming) | H(+) + diphosphate(3-) + AMP + Ala-tRNA(Ala) ⇌ ATP + L-alanine zwitterion + tRNA(Ala) | intracellular | 6.1.1.7 | Bcep1808_1373 or MetaCyc_GJNA_1412_MONOMER | -
L-Lysine:tRNALys ligase (AMP-forming) | H(+) + ATP + L-lysinium(1+) + MNXM95609 ⇌ diphosphate(3-) + AMP + L-lysyl-tRNA(Lys) | intracellular | 6.1.1.6 | Bcep1808_2197 or MetaCyc_GJNA_2255_MONOMER | -
L-Leucine:tRNA(Leu) ligase (AMP-forming) | H(+) + diphosphate(3-) + AMP + Leu-tRNA(Leu) ⇌ L-leucine zwitterion + ATP + tRNA(Leu) | intracellular | 6.1.1.4 | Bcep1808_0622 or MetaCyc_GJNA_643_MONOMER | -
L-Threonine:tRNA(Thr) ligase (AMP-forming) | H(+) + diphosphate(3-) + AMP + L-threonyl-tRNA(Thr) ⇌ L-threonine zwitterion + ATP + tRNA(Thr) | intracellular | 6.1.1.3 | Bcep1808_1439 or Bcep1808_3866 or MetaCyc_GJNA_3947_MONOMER or MetaCyc_GJNA_1479_MONOMER | -
L-Tryptophan -tRNA(Trp) ligase (AMP-forming) | H(+) + diphosphate(3-) + AMP + L-tryptophyl-tRNA(Trp) ⇌ ATP + tRNA(Trp) + L-tryptophan zwitterion | intracellular | 6.1.1.2 | Bcep1808_2176 or Bcep1808_5675 or MetaCyc_GJNA_2234_MONOMER or MetaCyc_GJNA_5763_MONOMER | -
L-Tyrosine:tRNA(Tyr) ligase (AMP-forming) | H(+) + diphosphate(3-) + AMP + L-tyrosyl-tRNA(Tyr) ⇌ ATP + L-tyrosine zwitterion + tRNA(Tyr) | intracellular | 6.1.1.1 | Bcep1808_0649 or MetaCyc_GJNA_671_MONOMER | -
L-proline:tRNA(Pro) ligase (AMP-forming) | H(+) + diphosphate(3-) + AMP + L-prolyl-tRNA(Pro) ⇌ L-proline + ATP + tRNA(Pro) | intracellular | 6.1.1.15 | Bcep1808_0563 or MetaCyc_GJNA_5081_MONOMER or MetaCyc_GJNA_584_MONOMER | -
10-Formyltetrahydrofolate:L-methionyl-tRNA N-formyltransferase | (6S)-5,6,7,8-tetrahydrofolate + N-formylmethionyl-tRNA(fMet) ⇌ 10-formyltetrahydrofolate(2-) + Met-tRNA(Met) | intracellular | 2.1.2.9 | Bcep1808_1788 or Bcep1808_3285 | -

Genes: Bcep1808_4490, MetaCyc_GJNA_4573_MONOMER, Bcep1808_1788, Bcep1808_3285, Bcep1808_1962, MetaCyc_GJNA_2019_MONOMER, MetaCyc_GJNA_2472_MONOMER, Bcep1808_2590, MetaCyc_GJNA_2661_MONOMER, Bcep1808_1738, MetaCyc_GJNA_1784_MONOMER, Bcep1808_1443, Bcep1808_1444, MetaCyc_GJNA_1483_MONOMER, MetaCyc_GJNA_1484_MONOMER, Bcep1808_3014, MetaCyc_GJNA_3087_MONOMER, Bcep1808_1369, MetaCyc_GJNA_1408_MONOMER, Bcep1808_1980, MetaCyc_GJNA_2038_MONOMER, Bcep1808_2802, Bcep1808_2803, MetaCyc_GJNA_2874_MONOMER, MetaCyc_GJNA_2875_MONOMER, Bcep1808_2831, MetaCyc_GJNA_2903_MONOMER, Bcep1808_0895, MetaCyc_GJNA_919_MONOMER, Bcep1808_2521, MetaCyc_GJNA_2591_MONOMER, Bcep1808_1403, MetaCyc_GJNA_1442_MONOMER, Bcep1808_1373, MetaCyc_GJNA_1412_MONOMER, Bcep1808_2197, MetaCyc_GJNA_2255_MONOMER, Bcep1808_0622, MetaCyc_GJNA_643_MONOMER, Bcep1808_1439, Bcep1808_3866, MetaCyc_GJNA_3947_MONOMER, MetaCyc_GJNA_1479_MONOMER, Bcep1808_2176, Bcep1808_5675, MetaCyc_GJNA_2234_MONOMER, MetaCyc_GJNA_5763_MONOMER, Bcep1808_0649, MetaCyc_GJNA_671_MONOMER, Bcep1808_0563, MetaCyc_GJNA_5081_MONOMER, MetaCyc_GJNA_584_MONOMER, Bcep1808_0943, Bcep1808_3191, Bcep1808_3192, Bcep1808_3193, Bcep1808_5774, MetaCyc_GJNA_3264_MONOMER, MetaCyc_GJNA_3265_MONOMER, MetaCyc_GJNA_3266_MONOMER

Subsystem: Aminoacyl-tRNA biosynthesis